Organism: Ceratophyllum demersum
Source: MapMan bin assignment (PLAZA 5.0)

Genes assigned to this bin (1):
- CDE02G4562

MapMan bin: Photosynthesis > photophosphorylation > ATP synthase complex > peripheral CF1 subcomplex > subunit delta
Identifier: 1.1.9.2.4
Parent bin: Photosynthesis > photophosphorylation > ATP synthase complex > peripheral CF1 subcomplex
